FMN biosynthesis in Natrinema salaciae

Class: Cofactor biosynthesis. Proteins placed by automatic annotation (unreviewed entries).

Sub-pathway: FMN from riboflavin (CTP route)
Step 1 of 1: CTP-dependent riboflavin kinase (EC 2.7.1.161). Genes: ribK (SAMN04489841_0185, A0A1H8ZJ68)
  riboflavin + CTP = CDP + FMN + H(+) [RHEA:25021]
